One subsystem of 480035.4 (emmamglass/ProbioticsAndWomensHealth), a genome-scale metabolic model of Nocardia wallacei: 9 reactions and 61 genes.
The model file names no subsystems; reactions are grouped by the subsystem or pathway that their identifiers have in BiGG, VMH, KEGG or MetaCyc, so a group may be only a fragment of its pathway.
Identifiers like mab:MAB_4351 are KEGG genes, often of other species, which seem to stand in for this genome's matching genes.

1. Triacylglycerol acylhydrolase, EC 3.1.1.3
   Triglyceride + H2O ⇌ 1,2-Diacyl-sn-glycerol + Fatty acid + H+  (cytosol)
   Genes: mab:MAB_4351 or roa:Pd630_LPD06068 or nno:NONO_c45090 or rha:RHA1_ro06372 or rop:ROP_15770 or nbr:O3I_031095 or noz:DMB37_16205 or rhs:A3Q41_01124 or roa:Pd630_LPD03039 or rha:RHA1_ro01897 or nno:NONO_c29580 or rop:ROP_48190 or rrz:CS378_05460

2. Acyl-Coa:1,2-Diacyl-Sn-Glycerol O-Acyltransferase, EC 2.3.1.20
   CoA + Triglyceride ⇌ Acyl-CoA + 1,2-Diacyl-sn-glycerol  (cytosol)
   Genes: nno:NONO_c01440 or ntp:CRH09_04960 or actw:F7P10_28210 or gpo:GPOL_c04130 or nbr:O3I_018455 or ntp:CRH09_00805 or ntp:CRH09_29610 or nbr:O3I_027375 or gom:D7316_03457 or ntp:CRH09_20880 or nno:NONO_c64020 or nod:FOH10_05730 or ntp:CRH09_32520 or nno:NONO_c29280 or nsr:NS506_00844 or ntp:CRH09_04400 or nno:NONO_c01920 or req:REQ_11260 or ntp:CRH09_32185 or ntp:CRH09_00790 or nno:NONO_c48840 or nbr:O3I_018620 or nad:NCTC11293_03183 or rhb:NY08_4258 or ntp:CRH09_00800 or nno:NONO_c29590

3. Diacylglycerol Acylhydrolase, EC 3.1.1.3, 3.1.1.79
   1,2-Diacyl-sn-glycerol + H2O ⇌ Carboxylic acid + Glyceride + H+  (cytosol)
   Genes: mab:MAB_4351 or roa:Pd630_LPD06068 or nno:NONO_c45090 or rha:RHA1_ro06372 or rop:ROP_15770 or nbr:O3I_031095 or noz:DMB37_16205 or rhs:A3Q41_01124 or roa:Pd630_LPD03039 or rha:RHA1_ro01897 or nno:NONO_c29580 or rop:ROP_48190 or rrz:CS378_05460

4. Monoacylglycerol Acylhydrolase, EC 3.1.1.23, 3.1.1.79
   H2O + Glyceride ⇌ Carboxylic acid + H+ + Glycerol  (cytosol)
   Genes: nno:NONO_c30770 or snl:BJD96_10735 or mrm:A7982_13246 or nno:NONO_c21720 or ppru:FDP22_04405

5. ATP:glycerol 3-phosphotransferase, EC 2.7.1.30
   ATP + Glycerol ⇌ ADP + H+ + Glycerol-3-phosphate  (cytosol)
   Genes: nbr:O3I_007125 or noz:DMB37_27945

6. Sn-Glycerol-3-Phosphate Phosphohydrolase, EC 3.1.3.21
   Glycerol-3-phosphate + H2O → Glycerol + Phosphate  (cytosol)
   Genes: ntp:CRH09_13920 or gom:D7316_01316 or apak:AP3564_14910 or vig:BKP57_15180

7. ATP:1,2-diacylglycerol 3-phosphotransferase, EC 2.7.1.107
   ATP + 1,2-Diacyl-sn-glycerol ⇌ ADP + H+ + 1,2-diacyl-sn-glycerol 3-phosphate  (cytosol)
   Genes: bcn:Bcen_1660 or ruf:TH63_09100 or rain:Rai3103_11105 or ntp:CRH09_10050

8. Phosphatidylglycerol:Membrane-Derived-Oligosaccharide-D-Glucose Glycerophosphotransferase, EC 2.7.8.20
   Diglucosyl-diacylglycerol + Phosphatidylglycerol ⇌ Glycerophosphoglycoglycerolipid + 1,2-Diacyl-sn-glycerol  (cytosol)
   Genes: orn:DV701_17895

9. D-Glyceraldehyde:Nad+ Oxidoreductase, EC 1.2.1.3
   H2O + NAD + D-Glyceraldehyde → NADH + 2 H+ + Glycerate  (cytosol)
   Genes: nno:NONO_c42850 or ntp:CRH09_06500 or nsl:BOX37_18225 or nno:NONO_c20240 or reu:Reut_A1842 or mgo:AFA91_08340

Genes: mab:MAB_4351, roa:Pd630_LPD06068, nno:NONO_c45090, rha:RHA1_ro06372, rop:ROP_15770, nbr:O3I_031095, noz:DMB37_16205, rhs:A3Q41_01124, roa:Pd630_LPD03039, rha:RHA1_ro01897, nno:NONO_c29580, rop:ROP_48190, rrz:CS378_05460, nno:NONO_c01440, ntp:CRH09_04960, actw:F7P10_28210, gpo:GPOL_c04130, nbr:O3I_018455, ntp:CRH09_00805, ntp:CRH09_29610, nbr:O3I_027375, gom:D7316_03457, ntp:CRH09_20880, nno:NONO_c64020, nod:FOH10_05730, ntp:CRH09_32520, nno:NONO_c29280, nsr:NS506_00844, ntp:CRH09_04400, nno:NONO_c01920, req:REQ_11260, ntp:CRH09_32185, ntp:CRH09_00790, nno:NONO_c48840, nbr:O3I_018620, nad:NCTC11293_03183, rhb:NY08_4258, ntp:CRH09_00800, nno:NONO_c29590, nno:NONO_c42850, ntp:CRH09_06500, nsl:BOX37_18225, nno:NONO_c20240, reu:Reut_A1842, mgo:AFA91_08340, ntp:CRH09_13920, gom:D7316_01316, apak:AP3564_14910, vig:BKP57_15180, bcn:Bcen_1660, ruf:TH63_09100, rain:Rai3103_11105, ntp:CRH09_10050, orn:DV701_17895, nbr:O3I_007125, noz:DMB37_27945, nno:NONO_c30770, snl:BJD96_10735, mrm:A7982_13246, nno:NONO_c21720, ppru:FDP22_04405

Subsystem: Glycerolipid metabolism